# LOC103339878 targets

Organism: Prunus mume
Source: PlantRegMap
Method: promoter scan with the factor's binding motif, no further support

Genes with the motif in their promoter (237):
LOC103338302 LOC103340246 LOC103321742 LOC107881171 LOC103328752 LOC103340769 LOC103329017 LOC103335277 LOC103339143 LOC103339094 LOC103336683 LOC103323712 LOC103329836 LOC103324434 LOC103336559 LOC103318643 LOC103324400 LOC103331673 LOC103337961 LOC107880996 LOC107880941 LOC103324452 LOC107880677 LOC103326933 LOC103338325
LOC103323187 LOC103337384 LOC103323914 LOC103332374 LOC103321098 LOC103338804 LOC103320937 LOC103320049 LOC103330231 LOC103319974 LOC103338665 LOC103333273 LOC103339918 LOC103321018 LOC107880777 LOC103336154 LOC103323120 LOC103329090 LOC103330452 LOC103324814 LOC103344150 LOC103342172 LOC107880824 LOC103325013 LOC103324869
LOC103338604 LOC103333921 LOC103321417 LOC103339266 LOC103334082 LOC103342656 LOC103329152 LOC103326087 LOC103326828 LOC103339789 LOC103336773 LOC103343515 LOC103341593 LOC103337570 LOC103333798 LOC103325314 LOC103326912 LOC103335888 LOC103341432 LOC103342507 LOC103332229 LOC103328394 LOC103323352 LOC103325834 LOC103328083
LOC103333005 LOC103335531 LOC103322442 LOC103320207 LOC103325692 LOC103322047 LOC103325393 LOC103339815 LOC103332004 LOC103333076 LOC103323420 LOC103320875 LOC103335099 LOC103337599 LOC103327852 LOC103322989 LOC103343171 LOC103320516 LOC103340670 LOC103326384 LOC103340047 LOC103330043 LOC103325976 LOC103328631 LOC107880928
LOC103338877 LOC103332902 LOC103333926 LOC103329308 LOC103330213 LOC107881688 LOC103326830 LOC107881980 LOC103331196 LOC103342406 LOC103337940 LOC103333473 LOC107880095 LOC103333919 LOC103336217 LOC103342900 LOC103320327 LOC103319365 LOC103323470 LOC103338963 LOC103318833 LOC103331765 LOC103331217 LOC103330594 LOC103342952
LOC103319588 LOC103342170 LOC103324365 LOC103339042 LOC103333174 LOC103336703 LOC103321873 LOC107881686 LOC103337578 LOC103343621 LOC103324444 LOC103329181 LOC103336919 LOC103323189 LOC103334353 LOC103336985 LOC103325180 LOC103335344 LOC103320050 LOC103325290 LOC103328688 LOC107881384 LOC103335125 LOC103326228 LOC103320096
LOC103322440 LOC103326085 LOC103328402 LOC103325344 LOC103325642 LOC103322203 LOC103323538 LOC103325593 LOC103338432 LOC103324449 LOC103339350 LOC103340105 LOC103329586 LOC103343575 LOC103336277 LOC103318925 LOC103330389 LOC103338976 LOC103329502 LOC103331118 LOC103324550 LOC103342572 LOC103333873 LOC103330809 LOC103321251
LOC103326282 LOC103338472 LOC103328853 LOC103324282 LOC103324461 LOC103330050 LOC103319194 LOC103331758 LOC103335203 LOC103332430 LOC103338469 LOC103336436 LOC103320033 LOC103343937 LOC103323554 LOC107881418 LOC103326081 LOC103343055 LOC103336152 LOC103337047 LOC103336475 TRNAA-AGC LOC103332612 LOC103343252 LOC103333925
LOC103322142 LOC103318539 LOC103339035 LOC103326060 LOC103326480 LOC103328730 LOC103339048 LOC103344328 LOC103321454 LOC103343057 LOC103340806 LOC103331709 LOC103326088 LOC103337807 LOC103331099 LOC107881763 LOC103334081 LOC103332609 LOC103320507 LOC103327497 LOC103339060 LOC103324155 LOC103336008 LOC103339893 LOC103337808
LOC103329649 LOC103339076 LOC107881133 LOC103323302 LOC103341469 LOC103331174 LOC103338189 LOC103323796 LOC103337939 LOC103340146 LOC103328883 LOC103340992
